Basal transcription factors - Pistacia vera (pistachio)
KEGG pathway pvy03022
Organism: Pistacia vera (pistachio) (Eukaryotes > Plants > Eudicots > Sumac family)
Derived from the reference map by orthology, which does not show that the pathway is active here.
Class: Genetic Information Processing > Transcription

Genes:
116111972: transcription initiation factor IIA subunit 1-like [K03122]
116137693: transcription initiation factor IIA subunit 2 [K03123]
116111097: transcription initiation factor IIB-like isoform X1 [K03124]
116111157: transcription initiation factor IIB-2 [K03124]
116113078: plant-specific TFIIB-related protein 1 [K03124]
116127026: transcription initiation factor IIB-like isoform X1 [K03124]
116123101: TATA-box-binding protein 2 [K03120]
116108011: transcription initiation factor TFIID subunit 1-like isoform X1 [K03125; EC 2.3.1.48, 2.7.11.1]
116146654: transcription initiation factor TFIID subunit 2 [K03128]
116139520: transcription initiation factor TFIID subunit 7 [K03132]
116107003: transcription initiation factor TFIID subunit 8-like [K14649]
116113588: transcription initiation factor TFIID subunit 8 [K14649]
116125789: transcription initiation factor TFIID subunit 8 [K14649]
116134899: transcription initiation factor TFIID subunit 10 isoform X1 [K03134]
116138031: transcription initiation factor TFIID subunit 5 isoform X1 [K03130]
116138168: transcription initiation factor TFIID subunit 5-like [K03130]
116129017: transcription initiation factor TFIID subunit 4b [K03129]
116120039: transcription initiation factor TFIID subunit 12b-like [K03126]
116120301: transcription initiation factor TFIID subunit 12b-like [K03126]
116119377: transcription initiation factor TFIID subunit 6-like [K03131]
116120256: transcription initiation factor TFIID subunit 6 [K03131]
116120367: transcription initiation factor TFIID subunit 6-like [K03131]
116108733: transcription initiation factor TFIID subunit 9-like [K03133]
116120286: transcription initiation factor TFIID subunit 9-like [K03133]
116146551: transcription initiation factor TFIID subunit 11-like [K03135]
116146801: transcription initiation factor TFIID subunit 13-like [K03127]
116146674: general transcription factor IIE subunit 1 [K03136]
116105852: uncharacterized protein LOC116105852 [K03137]
116139696: uncharacterized protein LOC116139696 [K03137]
116119042: transcription initiation factor IIF subunit alpha-like [K03138]
116137568: transcription initiation factor IIF subunit alpha-like [K03138]
116137569: transcription initiation factor IIF subunit alpha-like [K03138]
116127496: general transcription factor IIF subunit 2 [K03139; EC 5.6.2.-]
116138254: uncharacterized protein LOC116138254 [K03139; EC 5.6.2.-]
116139226: LOW QUALITY PROTEIN: general transcription factor IIF subunit 2-like [K03139; EC 5.6.2.-]
116138909: general transcription and DNA repair factor IIH subunit TFB1-1-like isoform X1 [K03141]
116114419: general transcription factor IIH subunit 2 isoform X1 [K03142]
116139724: general transcription and DNA repair factor IIH subunit TFB4 [K03143]
116126795: general transcription and DNA repair factor IIH subunit TFB2 [K03144]
116117602: general transcription and DNA repair factor IIH helicase subunit XPB1 [K10843; EC 5.6.2.4]
116122035: general transcription and DNA repair factor IIH helicase subunit XPD isoform X1 [K10844; EC 5.6.2.3]
116140886: general transcription and DNA repair factor IIH subunit TFB5 [K10845]
116134483: uncharacterized protein LOC116134483 isoform X1 [K10842]
116134484: uncharacterized protein LOC116134484 isoform X1 [K10842]
116127939: cyclin-H1-1 isoform X1 [K06634]
